# Vesicle trafficking > anterograde trafficking > vesicle tethering > TRAPP-I tethering complex > component TRAPPC1/BET5

Organism: Manihot esculenta
Source: MapMan bin assignment (MapMan store resource 540)

Genes assigned to this bin (1):
- LOC110599959 (trafficking protein particle complex subunit 1)

Identifier: 22.1.3.1.1
Parent bin: Vesicle trafficking > anterograde trafficking > vesicle tethering > TRAPP-I tethering complex
